7,8-dihydroneopterin triphosphate biosynthesis in Gossypium tomentosum

Class: Cofactor biosynthesis. Proteins placed by automatic annotation (unreviewed entries).

Sub-pathway: 7,8-dihydroneopterin triphosphate from GTP
Step 1 of 1: GTP cyclohydrolase I (EC 3.5.4.16). Genes: ES332_D07G241000v1 (A0A5D2KB09), ES332_A07G232000v1 (A0A5D2PWA4)
  GTP + H2O = 7,8-dihydroneopterin 3'-triphosphate + formate + H(+) [RHEA:17473]

Not placed at a step:
Other members. Genes: ES332_A11G159700v1 (A0A5D2NBU9)
